One subsystem of Path2Models BMID000000141818, a genome-scale metabolic model of Acinetobacter sp. (strain JCM 1667 / KCTC 23045 / DR1): 83 reactions and 67 genes.
The model assigns no subsystems; reactions are grouped by the KEGG pathway of their KEGG reaction, so a group may be only a fragment of its pathway. Arrows are two-way because the pipeline did not curate directions.

1. ATP:D-ribose-5-phosphate diphosphotransferase, EC 2.7.6.1
   H(+) + AMP + 5-phosphoribosyl diphosphate ⇌ ATP + D-ribose 5-phosphate  (intracellular)
   Genes: AOLE_RS09320 [AOLE_09235] or AOLE_RS15510 [AOLE_15520]

2. D-Ribose 1,5-phosphomutase, EC 5.4.2.2, 5.4.2.7
   alpha-D-ribose 1-phosphate(2-) ⇌ D-ribose 5-phosphate  (intracellular)
   Genes: AOLE_RS15250 [AOLE_15275]

3. ADP-ribose ribophosphohydrolase, EC 3.6.1.-, 3.6.1.13, 3.6.1.21, 3.6.1.53
   H2O + ADP-D-ribose ⇌ 2 H(+) + AMP + D-ribose 5-phosphate  (intracellular)
   Genes: AOLE_RS18205 [AOLE_18150]

4. 5'-Inosinate phosphoribohydrolase, EC 3.2.2.12
   hypoxanthine + D-ribose 5-phosphate ⇌ IMP(2-) + H2O  (intracellular)
   Genes: hpt [AOLE_19430]

5. IMP:L-aspartate ligase (GDP-forming), EC 6.3.4.4
   H(+) + IMP(2-) + L-aspartate(1-) + GTP ⇌ 2 H(+) + GDP(2-) + N(6)-(1,2-dicarboxylatoethyl)-AMP(4-) + phosphate  (intracellular)
   Genes: AOLE_RS13550 [AOLE_13540]

6. N6-(1,2-dicarboxyethyl)AMP AMP-lyase (fumarate-forming), EC 4.3.2.2
   AMP + fumarate(2-) ⇌ N(6)-(1,2-dicarboxylatoethyl)-AMP(4-)  (intracellular)
   Genes: purB [AOLE_04950]

7. 2'-Deoxyguanosine 5'-diphosphate:oxidized-thioredoxin 2'-oxidoreductase, EC 1.17.4.1
   thioredoxin + GDP(2-) ⇌ thioredoxin disulfide + H2O + dGDP  (intracellular)
   Genes: AOLE_RS15935 [AOLE_15955] or AOLE_RS15940 [AOLE_15960]

8. ATP:dGMP phosphotransferase, EC 2.7.4.12, 2.7.4.8
   dGDP + ADP ⇌ ATP + dGMP(2-)  (intracellular)
   Genes: gmk [AOLE_01590]

9. 2'-Deoxyguanosine 5'-monophosphate phosphohydrolase, EC 3.1.3.2, 3.1.3.31, 3.1.3.5, 3.1.3.6, 3.6.1.11
   H2O + dGMP(2-) ⇌ 2'-deoxyguanosine + phosphate  (intracellular)
   Genes: surE [AOLE_04990] or AOLE_RS09920 [AOLE_09870]

10. dGTP triphosphohydrolase, EC 3.1.5.1
   H2O + dGTP(3-) ⇌ H(+) + triphosphate(4-) + 2'-deoxyguanosine  (intracellular)
   Genes: AOLE_RS04520 [AOLE_04395]

11. ATP:deoxyguanosine 5'-phosphotransferase, EC 2.7.1.113, 2.7.1.74
   H(+) + dGMP(2-) + ADP ⇌ ATP + 2'-deoxyguanosine  (intracellular)
   Genes: surE [AOLE_04990] or AOLE_RS09920 [AOLE_09870]

12. 2'-Deoxyguanosine 5'-triphosphate diphosphohydrolase, EC 3.5.4.25, 3.6.1.-, 3.6.1.19, 3.6.1.23, 3.6.1.55, 3.6.1.56
   H2O + dGTP(3-) ⇌ H(+) + diphosphate(3-) + dGMP(2-)  (intracellular)
   Genes: rdgB [AOLE_17070]

13. 5-phosphoribosylamine:diphosphate phospho-alpha-D-ribosyltransferase (glutamate-amidating), EC 2.4.2.14
   H2O + L-glutamine zwitterion + 5-phosphoribosyl diphosphate ⇌ diphosphate(3-) + 5-phosphonato-D-ribosylaminium(1-) + L-glutamate  (intracellular)
   Genes: purF [AOLE_05795]

14. Xanthosine-5'-phosphate:L-glutamine amido-ligase (AMP-forming), EC 6.3.4.1, 6.3.5.2
   H2O + 5'-xanthylate(2-) + ATP + L-glutamine zwitterion ⇌ 2 H(+) + diphosphate(3-) + GMP(3-) + AMP + L-glutamate  (intracellular)
   Genes: AOLE_RS06780 [AOLE_06635] or AOLE_RS06905 [AOLE_06760] or guaA [AOLE_18690]

15. 5'-Phosphoribosylformylglycinamide:L-glutamine amido-ligase (ADP-forming), EC 6.3.5.3
   H2O + ATP + L-glutamine zwitterion + N(2)-formyl-N(1)-(5-phospho-D-ribosyl)glycinamide(2-) ⇌ H(+) + 2-(Formamido)-N1-(5-prime-phosphoribosyl)acetamidine + ADP + L-glutamate + phosphate  (intracellular)
   Genes: purL [AOLE_04400]

16. 2-(Formamido)-N1-(5-phosphoribosyl)acetamidine cyclo-ligase (ADP-forming), EC 6.3.3.1
   H(+) + ATP + 2-(Formamido)-N1-(5-prime-phosphoribosyl)acetamidine ⇌ H(+) + 5-amino-1-(5-phosphonato-D-ribosyl)imidazol-3-ium + ADP + phosphate  (intracellular)
   Genes: purM [AOLE_04295]

17. 5-amino-1-(5-phospho-D-ribosyl)imidazole:carbon-dioxide ligase (ADP-forming), EC 6.3.4.18
   2 H(+) + 5-carboxylatoamino-1-(5-O-phosphonato-D-ribosyl)imidazole(3-) + ADP + phosphate ⇌ ATP + 5-amino-1-(5-phosphonato-D-ribosyl)imidazol-3-ium + bicarbonate  (intracellular)
   Genes: AOLE_RS19460 [AOLE_19385]

18. Xanthosine-5'-phosphate:ammonia ligase (AMP-forming), EC 6.3.4.1, 6.3.5.2
   2 H(+) + diphosphate(3-) + GMP(3-) + AMP ⇌ NH4(+) + 5'-xanthylate(2-) + ATP  (intracellular)
   Genes: AOLE_RS06780 [AOLE_06635] or AOLE_RS06905 [AOLE_06760] or guaA [AOLE_18690]

19. Deoxyadenosine aminohydrolase, EC 3.5.4.17, 3.5.4.4
   H(+) + H2O + 2'-deoxyadenosine ⇌ NH4(+) + 2'-deoxyinosine  (intracellular)
   Genes: AOLE_RS13600 [AOLE_13590] or add [AOLE_16180]

20. Adenosine aminohydrolase, EC 3.5.4.4
   H(+) + H2O + adenosine ⇌ NH4(+) + inosine  (intracellular)
   Genes: AOLE_RS13600 [AOLE_13590] or add [AOLE_16180]

21. Inosine 5'-monophosphate phosphohydrolase, EC 3.1.3.1, 3.1.3.31, 3.1.3.5
   inosine + phosphate ⇌ IMP(2-) + H2O  (intracellular)
   Genes: surE [AOLE_04990] or AOLE_RS09920 [AOLE_09870]

22. IMP:NAD+ oxidoreductase, EC 1.1.1.205
   H(+) + NADH(2-) + 5'-xanthylate(2-) ⇌ IMP(2-) + H2O + NAD(+)  (intracellular)
   Genes: guaB [AOLE_00780]

23. IMP:diphosphate phospho-D-ribosyltransferase, EC 2.4.2.8
   hypoxanthine + 5-phosphoribosyl diphosphate ⇌ diphosphate(3-) + IMP(2-)  (intracellular)
   Genes: hpt [AOLE_19430]

24. Inosine 5'-triphosphate pyrophosphohydrolase, EC 3.6.1.-, 3.6.1.19, 3.6.1.8
   H2O + ITP(3-) ⇌ H(+) + diphosphate(3-) + IMP(2-)  (intracellular)
   Genes: rdgB [AOLE_17070]

25. IMP 1,2-hydrolase (decyclizing), EC 2.1.2.3, 3.5.4.10
   IMP(2-) + H2O ⇌ 5-formamido-1-(5-phospho-D-ribosyl)imidazole-4-carboxamide(2-)  (intracellular)
   Genes: purH [AOLE_06220]

26. 10-Formyltetrahydrofolate:5'-phosphoribosyl-5-amino-4-imidazolecarboxamide formyltransferase, EC 2.1.2.3
   10-formyltetrahydrofolate(2-) + 5-amino-1-(5-phospho-D-ribosyl)imidazole-4-carboxamide(2-) ⇌ 5-formamido-1-(5-phospho-D-ribosyl)imidazole-4-carboxamide(2-) + (6S)-5,6,7,8-tetrahydrofolate  (intracellular)
   Genes: purH [AOLE_06220] or purN [AOLE_04290] or purT [AOLE_11310]

27. 5-formaminoimidazole-4-carboxamide-1-beta-D-ribofuranosyl 5'-monophosphate synthetase, EC 6.3.4.-
   ATP + 5-amino-1-(5-phospho-D-ribosyl)imidazole-4-carboxamide(2-) + formate ⇌ 5-formamido-1-(5-phospho-D-ribosyl)imidazole-4-carboxamide(2-) + ADP + phosphate  (intracellular)
   Genes: purH [AOLE_06220]

28. 10-Formyltetrahydrofolate:5'-phosphoribosylglycinamide formyltransferase, EC 2.1.2.2
   H(+) + N(2)-formyl-N(1)-(5-phospho-D-ribosyl)glycinamide(2-) + (6S)-5,6,7,8-tetrahydrofolate ⇌ 10-formyltetrahydrofolate(2-) + N(1)-(5-phospho-D-ribosyl)glycinamide(1-)  (intracellular)
   Genes: purN [AOLE_04290] or purT [AOLE_11310] or purH [AOLE_06220]

29. 5-Phospho-D-ribosylamine:glycine ligase (ADP-forming), EC 6.3.4.13
   H(+) + N(1)-(5-phospho-D-ribosyl)glycinamide(1-) + ADP + phosphate ⇌ glycine + ATP + 5-phosphonato-D-ribosylaminium(1-)  (intracellular)
   Genes: purD [AOLE_06215]

30. ATP:polynucleotide adenylyltransferase, EC 2.7.7.19, 2.7.7.48, 2.7.7.6
   ATP + A 3'-phosphopolynucleotide ⇌ diphosphate(3-) + A 3'-phosphopolynucleotide  (intracellular)
   Genes: rpoZ [AOLE_01585] or AOLE_RS02245 [AOLE_02215] or rpoC [AOLE_17995] or rpoB [AOLE_18000]

31. polyribonucleotide:phosphate adenylyltransferase, EC 2.7.7.8
   A 3'-phosphopolynucleotide + phosphate ⇌ A 3'-phosphopolynucleotide + ADP  (intracellular)
   Genes: pnp [AOLE_17625]

32. polyribonucleotide:phosphate guanylyltransferase, EC 2.7.7.8
   A 3'-phosphopolynucleotide + phosphate ⇌ GDP(2-) + A 3'-phosphopolynucleotide  (intracellular)
   Genes: pnp [AOLE_17625]

33. GTP:RNA guanylyltransferase (DNA-directed), EC 2.7.7.48, 2.7.7.6
   A 3'-phosphopolynucleotide + GTP ⇌ diphosphate(3-) + A 3'-phosphopolynucleotide  (intracellular)
   Genes: rpoZ [AOLE_01585] or AOLE_RS02245 [AOLE_02215] or rpoC [AOLE_17995] or rpoB [AOLE_18000]

34. Deoxyadenosine 5'-triphosphate:DNA deoxynucleotidyltransferase (DNA-directed), EC 2.7.7.7
   diphosphate(3-) + DNA ⇌ dATP + DNA  (intracellular)
   Genes: dnaN [AOLE_00010] or AOLE_RS07095 [AOLE_06955] or AOLE_RS10890 [AOLE_10850] or dnaE [AOLE_11360] or dnaQ [AOLE_14070] or polA [AOLE_16400] or holA [AOLE_16740] or AOLE_RS18315 [AOLE_18265]

35. ATP:dADP phosphotransferase, EC 2.7.4.6
   ATP + dADP ⇌ dATP + ADP  (intracellular)
   Genes: ndk [AOLE_16935]

36. dATP:pyruvate 2-O-phosphotransferase, EC 2.7.1.40
   pyruvate + dATP ⇌ H(+) + dADP + phosphoenolpyruvate  (intracellular)
   Genes: ndk [AOLE_16935]

37. 2'-Deoxyadenosine 5'-diphosphate:oxidized-thioredoxin 2'-oxidoreductase, EC 1.17.4.1
   thioredoxin + ADP ⇌ thioredoxin disulfide + H2O + dADP  (intracellular)
   Genes: AOLE_RS15935 [AOLE_15955] or AOLE_RS15940 [AOLE_15960]

38. ATP:dAMP phosphotransferase, EC 2.7.4.11, 2.7.4.3
   dADP + ADP ⇌ ATP + dAMP  (intracellular)
   Genes: adk [AOLE_14225]

39. 2'-Deoxyadenosine 5'-monophosphate phosphohydrolase, EC 3.1.3.5
   H2O + dAMP ⇌ 2'-deoxyadenosine + phosphate  (intracellular)
   Genes: surE [AOLE_04990] or AOLE_RS09920 [AOLE_09870]

40. ATP:deoxyadenosine 5'-phosphotransferase, EC 2.7.1.74, 2.7.1.76
   H(+) + dAMP + ADP ⇌ ATP + 2'-deoxyadenosine  (intracellular)
   Genes: surE [AOLE_04990] or AOLE_RS09920 [AOLE_09870]

41. ATP:pyruvate 2-O-phosphotransferase, EC 2.7.1.40
   pyruvate + ATP ⇌ H(+) + ADP + phosphoenolpyruvate  (intracellular)
   Genes: ndk [AOLE_16935] or ppsA [AOLE_06335]

42. GTP:pyruvate 2-O-phosphotransferase, EC 2.7.1.40
   H(+) + pyruvate + GTP ⇌ H(+) + GDP(2-) + phosphoenolpyruvate  (intracellular)
   Genes: ndk [AOLE_16935]

43. ATP:GMP phosphotransferase, EC 2.7.4.8
   H(+) + GMP(3-) + ATP ⇌ GDP(2-) + ADP  (intracellular)
   Genes: gmk [AOLE_01590]

44. guanosine-3',5'-bis(diphosphate) 3'-diphosphohydrolase, EC 3.1.7.2
   H(+) + guanosine 3',5'-bis(diphosphate) + H2O ⇌ diphosphate(3-) + GDP(2-)  (intracellular)
   Genes: AOLE_RS01625 [AOLE_01575]

45. ATP:GDP phosphotransferase, EC 2.7.4.6, 2.7.4.8
   H(+) + GTP + ADP ⇌ ATP + GDP(2-)  (intracellular)
   Genes: ndk [AOLE_16935]

46. XMP:pyrophosphate phosphoribosyltransferase, EC 2.4.2.22, 2.4.2.8
   9H-xanthine + 5-phosphoribosyl diphosphate ⇌ diphosphate(3-) + 5'-xanthylate(2-)  (intracellular)
   Genes: hpt [AOLE_19430] or AOLE_RS02365 [AOLE_02320]

47. GMP:diphosphate 5-phospho-alpha-D-ribosyltransferase, EC 2.4.2.22, 2.4.2.7, 2.4.2.8
   guanine + 5-phosphoribosyl diphosphate ⇌ diphosphate(3-) + GMP(3-)  (intracellular)
   Genes: hpt [AOLE_19430] or AOLE_RS02365 [AOLE_02320]

48. Guanosine 5'-monophosphate phosphohydrolase, EC 3.1.3.1, 3.1.3.2, 3.1.3.25, 3.1.3.31, 3.1.3.5, 3.1.3.6, 3.6.1.11
   guanosine + phosphate ⇌ GMP(3-) + H2O  (intracellular)
   Genes: surE [AOLE_04990] or AOLE_RS09920 [AOLE_09870]

49. GTP diphosphohydrolase (diphosphate-forming), EC 3.5.4.25, 3.6.1.19, 3.6.1.55, 3.6.1.8, 3.6.1.9
   H2O + GTP ⇌ H(+) + diphosphate(3-) + GMP(3-)  (intracellular)
   Genes: rdgB [AOLE_17070]

50. Deoxyguanosine 5'-triphosphate:DNA deoxynucleotidyltransferase (DNA-directed), EC 2.7.7.7
   diphosphate(3-) + DNA ⇌ dGTP(3-) + DNA  (intracellular)
   Genes: dnaN [AOLE_00010] or AOLE_RS07095 [AOLE_06955] or AOLE_RS10890 [AOLE_10850] or dnaE [AOLE_11360] or dnaQ [AOLE_14070] or polA [AOLE_16400] or holA [AOLE_16740] or AOLE_RS18315 [AOLE_18265]

51. ATP:dGDP phosphotransferase, EC 2.7.4.6
   H(+) + ATP + dGDP ⇌ dGTP(3-) + ADP  (intracellular)
   Genes: ndk [AOLE_16935]

52. dGTP:pyruvate 2-O-phosphotransferase, EC 2.7.1.40
   pyruvate + dGTP(3-) ⇌ H(+) + dGDP + phosphoenolpyruvate  (intracellular)
   Genes: ndk [AOLE_16935]

53. ATP:sulfate adenylyltransferase, EC 2.7.7.4
   H(+) + ATP + sulfate ⇌ diphosphate(3-) + adenosine 5'-phosphosulfate  (intracellular)
   Genes: cysN [AOLE_14330] or cysD [AOLE_14335]

54. ATP:adenylylsulfate 3'-phosphotransferase, EC 2.7.1.25
   H(+) + 3'-phosphoadenosine-5'-phosphosulfate + ADP ⇌ adenosine 5'-phosphosulfate + ATP  (intracellular)
   Genes: AOLE_RS10705 [AOLE_10665]

55. XTP pyrophosphohydrolase, EC 3.6.1.-, 3.6.1.19
   H(+) + diphosphate(3-) + 5'-xanthylate(2-) ⇌ XTP(3-) + H2O  (intracellular)
   Genes: rdgB [AOLE_17070]

56. 2'-Deoxyinosine-5'-triphosphate pyrophosphohydrolase, EC 3.6.1.-, 3.6.1.19
   dITP + H2O ⇌ H(+) + diphosphate(3-) + dIMP  (intracellular)
   Genes: rdgB [AOLE_17070]

57. Xanthosine 5'-phosphate phosphohydrolase, EC 3.1.3.5
   H2O + 5'-xanthylate(2-) ⇌ xanthosine + phosphate  (intracellular)
   Genes: surE [AOLE_04990] or AOLE_RS09920 [AOLE_09870]

58. hypoxanthine:NAD+ oxidoreductase, EC 1.1.1.204, 1.17.1.4
   H2O + hypoxanthine + NAD(+) ⇌ H(+) + NADH(2-) + 9H-xanthine  (intracellular)
   Genes: xdhA [AOLE_05230] or xdhB [AOLE_05235]

59. xanthine:NAD+ oxidoreductase, EC 1.1.1.204, 1.17.1.4
   H(+) + NADH(2-) + 7,9-dihydro-1H-purine-2,6,8(3H)-trione ⇌ 9H-xanthine + H2O + NAD(+)  (intracellular)
   Genes: xdhA [AOLE_05230] or xdhB [AOLE_05235]

60. urate,NADH:oxygen oxidoreductase (5-hydroxyisourate forming), EC 1.14.13.113
   H(+) + NADH(2-) + dioxygen + 7,9-dihydro-1H-purine-2,6,8(3H)-trione ⇌ 5-hydroxyisouric acid + H2O + NAD(+)  (intracellular)
   Genes: hpxO [AOLE_00610]

61. 5-hydroxyisourate amidohydrolase, EC 3.5.2.17
   H(+) + 5-hydroxy-2-oxo-4-ureido-2,5-dihydro-1H-imidazole-5-carboxylate ⇌ 5-hydroxyisouric acid + H2O  (intracellular)
   Genes: uraH [AOLE_00625] or uraH [AOLE_06010]

62. Urate:oxygen oxidoreductase, EC 1.7.3.3
   H2O + dioxygen + 7,9-dihydro-1H-purine-2,6,8(3H)-trione ⇌ 5-hydroxyisouric acid + hydrogen peroxide  (intracellular)
   Genes: hpxO [AOLE_00610]

63. Guanine aminohydrolase, EC 3.5.4.3
   H(+) + H2O + guanine ⇌ NH4(+) + 9H-xanthine  (intracellular)
   Genes: guaD [AOLE_19425]

64. Urea amidohydrolase, EC 3.5.1.5
   2 H(+) + urea + H2O ⇌ CO(2) + 2 NH4(+)  (intracellular)
   Genes: ureC [AOLE_14270] or AOLE_RS14260 [AOLE_14275] or ureA [AOLE_14280]

65. (S)-ureidoglycolate amidohydrolase (decarboxylating), EC 3.5.3.19
   2 H(+) + H2O + (-)-ureidoglycolate ⇌ CO(2) + 2 NH4(+) + glyoxylate  (intracellular)
   Genes: AOLE_RS00620 [AOLE_00600]

66. 2-oxo-4-hydroxy-4-carboxy-5-ureidoimidazoline decarboxylase, EC 4.1.1.-, 4.1.1.n1
   H(+) + 5-hydroxy-2-oxo-4-ureido-2,5-dihydro-1H-imidazole-5-carboxylate ⇌ CO(2) + Allantoin  (intracellular)
   Genes: uraD [AOLE_00630]

67. Allantoin amidohydrolase, EC 3.5.2.5
   H2O + Allantoin ⇌ H(+) + allantoate  (intracellular)
   Genes: puuE [AOLE_00635]

68. Allantoate amidinohydrolase, EC 3.5.3.4
   H2O + allantoate ⇌ urea + (-)-ureidoglycolate  (intracellular)
   Genes: alc [AOLE_00605]

69. (S)(+)-Allantoin racemase, EC 5.1.99.3
   Allantoin ⇌ Allantoin  (intracellular)
   Genes: AOLE_RS11490 [AOLE_11450]

70. Hypoxanthine:oxygen oxidoreductase, EC 1.17.1.4, 1.17.3.2, 1.2.3.11
   H2O + hypoxanthine + dioxygen ⇌ 9H-xanthine + hydrogen peroxide  (intracellular)
   Genes: xdhA [AOLE_05230] or xdhB [AOLE_05235]

71. Xanthine:oxygen oxidoreductase, EC 1.17.3.2
   hydrogen peroxide + 7,9-dihydro-1H-purine-2,6,8(3H)-trione ⇌ 9H-xanthine + H2O + dioxygen  (intracellular)
   Genes: xdhA [AOLE_05230] or xdhB [AOLE_05235]

72. 1-(5'-Phosphoribosyl)-5-amino-4-(N-succinocarboxamide)-imidazole AMP-lyase, EC 4.3.2.2
   (2S)-2-[5-amino-1-(5-O-phosphonato-beta-D-ribosyl)imidazole-4-carboxamido]succinate ⇌ 5-amino-1-(5-phospho-D-ribosyl)imidazole-4-carboxamide(2-) + fumarate(2-)  (intracellular)
   Genes: purB [AOLE_04950]

73. 1-(5-Phosphoribosyl)-5-amino-4-carboxyimidazole:L-aspartate ligase (ADP-forming), EC 6.3.2.6
   H(+) + (2S)-2-[5-amino-1-(5-O-phosphonato-beta-D-ribosyl)imidazole-4-carboxamido]succinate + ADP + phosphate ⇌ ATP + L-aspartate(1-) + 5-amino-1-(5-phosphonato-D-ribosyl)imidazole-4-carboxylate  (intracellular)
   Genes: purC [AOLE_00265]

74. 5-carboxyamino-1-(5-phospho-D-ribosyl)imidazole carboxymutase, EC 5.4.99.18
   5-amino-1-(5-phosphonato-D-ribosyl)imidazole-4-carboxylate ⇌ 5-carboxylatoamino-1-(5-O-phosphonato-D-ribosyl)imidazole(3-)  (intracellular)
   Genes: purE [AOLE_19390]

75. ATP:ADP phosphatransferase, EC 2.4.2.12, 2.7.4.6, 3.6.4.10
   ATP + ADP ⇌ ATP + ADP  (intracellular)
   Genes: ndk [AOLE_16935]

76. ATP:AMP phosphotransferase, EC 2.7.4.3
   AMP + ATP ⇌ 2 ADP  (intracellular)
   Genes: adk [AOLE_14225]

77. ATP:IDP phosphotransferase, EC 2.7.4.6
   H(+) + ATP + IDP ⇌ ITP(3-) + ADP  (intracellular)
   Genes: ndk [AOLE_16935]

78. guanosine 3'-diphosphate 5'-triphosphate 5'-phosphohydrolase, EC 3.6.1.11, 3.6.1.40
   2 H(+) + guanosine 3',5'-bis(diphosphate) + phosphate ⇌ H(+) + guanosine 3'-diphosphate 5'-triphosphate + H2O  (intracellular)
   Genes: ppx [AOLE_16425]

79. ATP:GTP 3'-diphosphotransferase, EC 2.7.6.5
   H(+) + AMP + guanosine 3'-diphosphate 5'-triphosphate ⇌ ATP + GTP  (intracellular)
   Genes: AOLE_RS16590 [AOLE_16565]

80. P1,P4-bis(5'-adenosyl)-tetraphosphate nucleotidebisphosphohydrolase, EC 3.6.1.41
   2 H(+) + 2 ADP ⇌ P(1),P(4)-bis(5'-adenosyl) tetraphosphate(4-) + H2O  (intracellular)
   Genes: AOLE_RS02580 [AOLE_02510]

81. ATP:dIDP phosphotransferase, EC 2.7.4.6
   dIDP + ATP ⇌ dITP + ADP  (intracellular)
   Genes: ndk [AOLE_16935]

82. ATP:adenosine 5'-phosphotransferase, EC 2.7.1.20, 2.7.1.74
   H(+) + AMP + ADP ⇌ adenosine + ATP  (intracellular)
   Genes: surE [AOLE_04990] or AOLE_RS09920 [AOLE_09870]

83. Adenosine 5'-monophosphate phosphohydrolase, EC 3.1.3.1, 3.1.3.2, 3.1.3.31, 3.1.3.5, 3.1.3.6, 3.6.1.11, 3.6.1.5, 3.6.1.9
   adenosine + phosphate ⇌ AMP + H2O  (intracellular)
   Genes: surE [AOLE_04990] or AOLE_RS09920 [AOLE_09870]

Subsystem: Purine metabolism